Organism: Macaca mulatta

Receptors in cell-cell communication lists:
[this ligand]: listed by ConnectomeDB2025; inferred from the human pair; PMID 29742438
CDH6: listed by ConnectomeDB2025; inferred from the human pair; PMID 29742438

Ligand: CDH10